A KEGG organism pathway
Organism: Pectobacterium parvum (Prokaryotes > Bacteria > Enterobacteria > Pectobacterium)
Projected from a reference pathway through KEGG orthologs, so not all of it need apply to this organism.

[Reaction sequence 1]
(1) L-Glutamate => L-Glutamyl-tRNA(Glu). tRNA(Glu) + L-Glutamate + ATP <=> L-Glutamyl-tRNA(Glu) + Diphosphate + AMP (R05578, EC 6.1.1.17). Catalysed by glutamyl-tRNA synthetase: gltX (LOZ86_05995).
(2) L-Glutamyl-tRNA(Glu) => (S)-4-Amino-5-oxopentanoate. L-Glutamyl-tRNA(Glu) + NADPH + H+ <=> (S)-4-Amino-5-oxopentanoate + tRNA(Glu) + NADP+ (R04109, EC 1.2.1.70). Catalysed by glutamyl-tRNA reductase: hemA (LOZ86_09945).
(3) (S)-4-Amino-5-oxopentanoate => 5-Aminolevulinate. 5-Aminolevulinate <=> (S)-4-Amino-5-oxopentanoate (R02272, EC 5.4.3.8). Catalysed by glutamate-1-semialdehyde 2,1-aminomutase: hemL (LOZ86_05895).
(4) 5-Aminolevulinate => Porphobilinogen. 2 5-Aminolevulinate <=> Porphobilinogen + 2 H2O (R00036, EC 4.2.1.24). Catalysed by porphobilinogen synthase: hemB (LOZ86_01840).
(5) Porphobilinogen => Hydroxymethylbilane. 4 Porphobilinogen + H2O <=> Hydroxymethylbilane + 4 Ammonia (R00084, EC 2.5.1.61). Catalysed by hydroxymethylbilane synthase: hemC (LOZ86_02385).
(6) Hydroxymethylbilane => Uroporphyrinogen III. Hydroxymethylbilane <=> Uroporphyrinogen III + H2O (R03165, EC 4.2.1.75). Catalysed by uroporphyrinogen-III synthase: hemD (LOZ86_02380).
(7) Uroporphyrinogen III => Coproporphyrinogen III. Uroporphyrinogen III <=> Coproporphyrinogen III + 4 CO2 (R03197, EC 4.1.1.37). Catalysed by uroporphyrinogen decarboxylase: hemE (LOZ86_02050).
(8) Coproporphyrinogen III => Protoporphyrinogen IX. Coproporphyrinogen III + Oxygen <=> Protoporphyrinogen IX + 2 CO2 + 2 H2O (R03220, EC 1.3.3.3). Catalysed by coproporphyrinogen III oxidase: hemF (LOZ86_05185). Alternatively: Coproporphyrinogen III + 2 S-Adenosyl-L-methionine <=> Protoporphyrinogen IX + 2 CO2 + 2 L-Methionine + 2 5'-Deoxyadenosine (R06895, EC 1.3.98.3). Catalysed by oxygen-independent coproporphyrinogen III oxidase: hemN (LOZ86_00850).
(9) Protoporphyrinogen IX => Protoporphyrin. Protoporphyrinogen IX + 3 Quinone <=> Protoporphyrin + 3 Hydroquinone (R09489, EC 1.3.5.3). Catalysed by menaquinone-dependent protoporphyrinogen oxidase: hemG (LOZ86_01885).
(10) Protoporphyrin => Heme. Protoporphyrin + Fe2+ <=> Heme + 2 H+ (R00310, EC 4.98.1.1). Catalysed by protoporphyrin/coproporphyrin ferrochelatase: hemH (LOZ86_15420).

[Reaction sequence 2]
(1) L-Glutamyl-tRNA(Glu) => (S)-4-Amino-5-oxopentanoate. Reaction R04109 (hemA), as in step 2 of reaction sequence 1.
(2) (S)-4-Amino-5-oxopentanoate => 5-Aminolevulinate. Reaction R02272 (hemL), as in step 3 of reaction sequence 1.
(3) 5-Aminolevulinate => Porphobilinogen. Reaction R00036 (hemB), as in step 4 of reaction sequence 1.
(4) Porphobilinogen => Hydroxymethylbilane. Reaction R00084 (hemC), as in step 5 of reaction sequence 1.
(5) Hydroxymethylbilane => Uroporphyrinogen III. Reaction R03165 (hemD), as in step 6 of reaction sequence 1.
(6) Uroporphyrinogen III => Precorrin 2. 2 S-Adenosyl-L-methionine + Uroporphyrinogen III <=> 2 S-Adenosyl-L-homocysteine + Precorrin 2 (R03194, EC 2.1.1.107). Catalysed by uroporphyrin-III C-methyltransferase / precorrin-2 dehydrogenase / sirohydrochlorin ferrochelatase: cysG (LOZ86_05575), cysG (LOZ86_02970); uroporphyrin-III C-methyltransferase: cobA (LOZ86_07970); uroporphyrin-III C-methyltransferase: hemX (LOZ86_02375).
(7) Precorrin 2 => Sirohydrochlorin. Precorrin 2 + NAD+ <=> Sirohydrochlorin + NADH + H+ (R03947, EC 1.3.1.76). Catalysed by uroporphyrin-III C-methyltransferase / precorrin-2 dehydrogenase / sirohydrochlorin ferrochelatase: cysG.
(8) Sirohydrochlorin => Siroheme. Siroheme + 2 H+ <=> Fe2+ + Sirohydrochlorin (R02864, EC 4.99.1.4). Catalysed by uroporphyrin-III C-methyltransferase / precorrin-2 dehydrogenase / sirohydrochlorin ferrochelatase: cysG.

[Further reactions]
- Cob(II)yrinate a,c diamide => Adenosyl cobyrinate a,c diamide. 2 ATP + 2 Cob(II)yrinate a,c diamide + [Reduced NADPH---hemoprotein reductase] <=> 2 Triphosphate + 2 Adenosyl cobyrinate a,c diamide + [Oxidized NADPH---hemoprotein reductase] (R12184, EC 2.5.1.17). Catalysed by cob(I)alamin adenosyltransferase: cobO (LOZ86_11515).
- Coproporphyrin III => Fe-coproporphyrin III. Fe-coproporphyrin III + 2 H+ <=> Coproporphyrin III + Fe2+ (R11329, EC 4.99.1.9). Catalysed by protoporphyrin/coproporphyrin ferrochelatase: hemH.
- Cob(I)yrinate a,c diamide => Adenosyl cobyrinate a,c diamide. Cob(I)yrinate a,c diamide + ATP <=> Adenosyl cobyrinate a,c diamide + Triphosphate (R05220, EC 2.5.1.17). Catalysed by cob(I)alamin adenosyltransferase: cobO.
- Uroporphyrinogen I => Coproporphyrinogen I. Uroporphyrinogen I <=> Coproporphyrinogen I + 4 CO2 (R04972, EC 4.1.1.37). Catalysed by uroporphyrinogen decarboxylase: hemE.
- Fe2+ => Fe3+. Oxygen + 4 Fe2+ + 4 H+ <=> 4 Fe3+ + 2 H2O (R00078, EC 1.16.3.1). Catalysed by bacterioferritin: bfr (LOZ86_03235).
- Heme => Heme O. Heme + H2O + trans,trans-Farnesyl diphosphate <=> Heme O + Diphosphate (R07411, EC 2.5.1.141). Catalysed by heme o synthase: cyoE (LOZ86_15645).
- Cob(I)alamin => Cobamide coenzyme. ATP + Cob(I)alamin <=> Triphosphate + Cobamide coenzyme (R01492, EC 2.5.1.17). Catalysed by cob(I)alamin adenosyltransferase: cobO.
- Cobinamide => Adenosyl cobinamide. ATP + Cobinamide <=> Triphosphate + Adenosyl cobinamide (R07268, EC 2.5.1.17). Catalysed by cob(I)alamin adenosyltransferase: cobO.

This pathway is Porphyrin metabolism - Pectobacterium parvum.
KEGG pathway ppav00860
Class: Metabolism > Metabolism of cofactors and vitamins

[Modules complete in this genome]
- Heme biosynthesis, plants and bacteria, glutamate => heme (M00121)
- Siroheme biosynthesis, glutamyl-tRNA => siroheme (M00846)
